D-ribose degradation in Rhodococcoides fascians

Class: Carbohydrate metabolism. Proteins placed by automatic annotation (unreviewed entries).

Sub-pathway: D-ribose 5-phosphate from beta-D-ribopyranose
Step 2 of 2: ribokinase (EC 2.7.1.15). Genes: rbsK_2 (A3Q41_04494, A0A143QTL2)
  D-ribose + ATP = D-ribose 5-phosphate + ADP + H(+) [RHEA:13697]
